Organism: Actinopolyspora saharensis. Proteins placed by automatic annotation (unreviewed entries).

Sub-pathway: CoA from (R)-pantothenate
Step 1 of 5: pantothenate kinase (EC 2.7.1.33). Genes: coaX (SAMN04489718_2843, A0A1H1F4M8)
  (R)-pantothenate + ATP = (R)-4'-phosphopantothenate + ADP + H(+) [RHEA:16373]
Step 3 of 5: phosphopantothenoylcysteine decarboxylase (EC 4.1.1.36); phosphopantothenate--cysteine ligase (CTP) (EC 6.3.2.5). Genes: coaBC (SAMN04489718_0259, A0A1H0Y711)
  N-[(R)-4-phosphopantothenoyl]-L-cysteine + H(+) = (R)-4'-phosphopantetheine + CO2 [RHEA:16793]
  (R)-4'-phosphopantothenate + L-cysteine + CTP = N-[(R)-4-phosphopantothenoyl]-L-cysteine + CMP + diphosphate + H(+) [RHEA:19397]
Step 4 of 5: pantetheine-phosphate adenylyltransferase (EC 2.7.7.3). Genes: coaD (SAMN04489718_1885, A0A1H1D4K7)
  (R)-4'-phosphopantetheine + ATP + H(+) = 3'-dephospho-CoA + diphosphate [RHEA:19801]
Step 5 of 5: dephospho-CoA kinase (EC 2.7.1.24). Genes: coaE (SAMN04489718_1550, A0A1H1AEN9)
  3'-dephospho-CoA + ATP = ADP + CoA + H(+) [RHEA:18245]

Pathway: coenzyme A biosynthesis (cofactor biosynthesis) in Actinopolyspora saharensis.
